Purine biosynthesis in Leptolyngbya boryana IAM M-101

Genome GCF_002142475.1 (Cyanobacteriota); 18 of 20 orthologous groups present.

- PurF, Glutamine phosphoribosylpyrophosphate amidotransferase (COG0034; EC 2.4.2.14): LBWT_RS09290 (WP_017289491.1, 493 aa)
  5-phospho-beta-D-ribosylamine + L-glutamate + diphosphate = 5-phospho-alpha-D-ribose 1-diphosphate + L-glutamine + H2O
- PurD, Phosphoribosylamine-glycine ligase (COG0151; EC 6.3.4.13): LBWT_RS11935 (WP_017288952.1, 427 aa)
  5-phospho-beta-D-ribosylamine + glycine + ATP = N(1)-(5-phospho-beta-D-ribosyl)glycinamide + ADP + phosphate + H(+)
- PurN, Folate-dependent phosphoribosylglycinamide formyltransferase (COG0299; EC 2.1.2.2): LBWT_RS20640 (WP_225885708.1, 207 aa)
  N(1)-(5-phospho-beta-D-ribosyl)glycinamide + (6R)-10-formyltetrahydrofolate = N(2)-formyl-N(1)-(5-phospho-beta-D-ribosyl)glycinamide + (6S)-5,6,7,8-tetrahydrofolate + H(+)
- PurT, Formate-dependent phosphoribosylglycinamide formyltransferase (COG0027; EC 2.1.2.-): LBWT_RS14285 (WP_017288468.1, 410 aa)
- PurU, Formyltetrahydrofolate hydrolase (COG0788; EC 3.5.1.10): LBWT_RS21790 (WP_017286940.1, 284 aa)
  (6R)-10-formyltetrahydrofolate + H2O = (6S)-5,6,7,8-tetrahydrofolate + formate + H(+)
- PurL1, Phosphoribosylformylglycinamidine (FGAM) synthase, synthetase domain (COG0046; EC 6.3.5.3): LBWT_RS09285 (WP_017289492.1, 775 aa)
  N(2)-formyl-N(1)-(5-phospho-beta-D-ribosyl)glycinamide + L-glutamine + ATP + H2O = 2-formamido-N(1)-(5-O-phospho-beta-D-ribosyl)acetamidine + L-glutamate + ADP + phosphate + H(+)
- PurL2, Phosphoribosylformylglycinamidine (FGAM) synthase, glutamine amidotransferase domain (COG0047; EC 6.3.5.3): LBWT_RS06875 (WP_017289998.1, 232 aa)
  N(2)-formyl-N(1)-(5-phospho-beta-D-ribosyl)glycinamide + L-glutamine + ATP + H2O = 2-formamido-N(1)-(5-O-phospho-beta-D-ribosyl)acetamidine + L-glutamate + ADP + phosphate + H(+)
- PurS, Phosphoribosylformylglycinamidine (FGAM) synthase, PurS subunit (COG1828; EC 6.3.5.3): LBWT_RS06870 (WP_026148867.1, 88 aa)
  N(2)-formyl-N(1)-(5-phospho-beta-D-ribosyl)glycinamide + L-glutamine + ATP + H2O = 2-formamido-N(1)-(5-O-phospho-beta-D-ribosyl)acetamidine + L-glutamate + ADP + phosphate + H(+)
- PurM, Phosphoribosylaminoimidazole (AIR) synthetase (COG0150; EC 6.3.3.1): LBWT_RS23950 (WP_017286387.1, 342 aa)
  2-formamido-N(1)-(5-O-phospho-beta-D-ribosyl)acetamidine + ATP = 5-amino-1-(5-phospho-beta-D-ribosyl)imidazole + ADP + phosphate + H(+)
- PurK, Phosphoribosylaminoimidazole carboxylase (NCAIR synthetase) (COG0026; EC 6.3.4.18): LBWT_RS19125 (WP_017287508.1, 370 aa)
  5-amino-1-(5-phospho-beta-D-ribosyl)imidazole + hydrogencarbonate + ATP = 5-carboxyamino-1-(5-phospho-D-ribosyl)imidazole + ADP + phosphate + 2 H(+)
- PurE, Phosphoribosylcarboxyaminoimidazole (NCAIR) mutase (COG0041; EC 5.4.99.18): LBWT_RS23475 (WP_017286480.1, 172 aa)
  5-carboxyamino-1-(5-phospho-D-ribosyl)imidazole + H(+) = 5-amino-1-(5-phospho-D-ribosyl)imidazole-4-carboxylate
- PurC, Phosphoribosylaminoimidazole-succinocarboxamide (SAICAR) synthase (COG0152; EC 6.3.2.6): LBWT_RS05820 (WP_017290212.1, 242 aa)
  5-amino-1-(5-phospho-D-ribosyl)imidazole-4-carboxylate + L-aspartate + ATP = (2S)-2-[5-amino-1-(5-phospho-beta-D-ribosyl)imidazole-4-carboxamido]succinate + ADP + phosphate + 2 H(+)
- PurB, Adenylosuccinate lyase (COG0015; EC 4.3.2.2): LBWT_RS16655 (WP_017288004.1, 440 aa)
  (1) N(6)-(1,2-dicarboxyethyl)-AMP = fumarate + AMP. (2) (2S)-2-[5-amino-1-(5-phospho-beta-D-ribosyl)imidazole-4-carboxamido]succinate = 5-amino-1-(5-phospho-beta-D-ribosyl)imidazole-4-carboxamide + fumarate
- PurH, Phosphoribosylaminoimidazolecarboxamide formyltransferase (AICAR transformylase) (COG0138; EC 2.1.2.3): LBWT_RS18825 (WP_017287569.1, 511 aa)
  (6R)-10-formyltetrahydrofolate + 5-amino-1-(5-phospho-beta-D-ribosyl)imidazole-4-carboxamide = 5-formamido-1-(5-phospho-D-ribosyl)imidazole-4-carboxamide + (6S)-5,6,7,8-tetrahydrofolate
- PurA, Adenylosuccinate synthase (COG0104; EC 6.3.4.4): LBWT_RS02020 (WP_017290992.1, 446 aa)
  IMP + L-aspartate + GTP = N(6)-(1,2-dicarboxyethyl)-AMP + GDP + phosphate + 2 H(+)
- GuaB, IMP dehydrogenase/GMP reductase (COG0516; EC 1.1.1.205): LBWT_RS02110 (WP_017290973.1, 387 aa)
  IMP + NAD(+) + H2O = XMP + NADH + H(+)
- GuaA1, GMP synthase, glutamine amidotransferase domain (COG0518; EC 6.3.5.2): LBWT_RS00290 (WP_316429013.1, 541 aa)
  XMP + L-glutamine + ATP + H2O = GMP + L-glutamate + AMP + diphosphate + 2 H(+)
- GuaA2, GMP synthase, PP-ATPase domain/subunit (COG0519; EC 6.3.5.2): LBWT_RS00290 (WP_316429013.1, 541 aa)
  XMP + L-glutamine + ATP + H2O = GMP + L-glutamate + AMP + diphosphate + 2 H(+)
Not found in this genome: PurP (COG1759), PurO (COG3363)
